Heparan sulfate biosynthesis in Spizella passerina

Class: Glycan metabolism. Proteins placed by automatic annotation (unreviewed entries).

Member: protein xylosyltransferase (EC 2.4.2.26). Genes: Xylt1 (SPIPAS_R02328, A0A852JR35)
  L-seryl-[protein] + UDP-alpha-D-xylose = 3-O-(beta-D-xylosyl)-L-seryl-[protein] + UDP + H(+) [RHEA:50192]
Other members. Genes: Ndst2 (SPIPAS_R00033, A0A852JQU2)
